A KEGG organism pathway
Organism: Mustela putorius furo (domestic ferret) (Eukaryotes > Animals > Mammals > Carnivora)
Derived from the reference map by orthology, which does not show that the pathway is active here.

Interactions and regulation (reference wiring, genes placed by orthology):
  EGFR activates SHC1.
  SHC1 activates SOS2/SOS1.
  SOS2/SOS1 activates KRAS.
  KRAS activates BRAF.
  BRAF binds YWHAB/YWHAQ/YWHAZ.
  BRAF phosphorylates MAP2K1.
  MAP2K1 phosphorylates MAPK1/MAPK3.
  MAPK1/MAPK3 inhibits CIC, TLE7 group (TLE7, TLE3, TLE4, TLE6, TLE1) and ETV7/ETV6 by phosphorylation.
  MAPK1/MAPK3 phosphorylates ETS1.
  ETS1 induces expression of PROX1.
  TLE7 group represses expression of NR2E1.
  CIC represses expression of NR2E1.
  ETV7/ETV6 represses expression of PROX1.
  RASA1 inhibits KRAS.
  ROS1 activates GRB2 and PTPN11/101688002 [PTPN11].
  GRB2 activates SOS2/SOS1.
  PTPN11/101688002 [PTPN11] activates GRB2.
  SPRY2 inhibits GRB2.
  SPRY2 activates RASA3.
  RASA3 inhibits KRAS.
  PPP2CB dephosphorylates KSR2 and BRAF.
  KSR2 binds YWHAB/YWHAQ/YWHAZ.
  CNKSR2 activates BRAF.
  CNKSR2 binds SAMD10/SAMD12.
  IPO7 activates MAPK1/MAPK3.
  XPO1 inhibits ETV7/ETV6.
  SIAH1/101685217 [SIAH1] binds TBL1X/TBL1XR1.
  SIAH1/101685217 [SIAH1] activates UBE2D1/UBE2D3/UBE2D2.
  FRK phosphorylates DOK2.
  SRC phosphorylates DOK2.
  TEC phosphorylates DOK2.
  RREB1 inhibits JUN.
  JUN induces expression of BMP4, PFN1 group (PFN1, PFN2, PFN3, PFN4) and DUSP10.
  DUSP10 inhibits MAPK8/MAPK9/MAPK10 by dephosphorylation.
  MAPK8/MAPK9/MAPK10 phosphorylates JUN.
  MAPK8/MAPK9/MAPK10 inhibits ETV7/ETV6 by phosphorylation.
  ETV7/ETV6 represses expression of BMP4, PFN1 group and DUSP10.
  RAC1 activates TNIK and MAP3K9.
  TNIK phosphorylates MAP3K9 and MAP3K7.
  TNIK binds TRAF6.
  TRAF6 binds MAP3K7.
  MAP3K7 phosphorylates MAP2K7 and MAP2K4.
  MAP2K4 phosphorylates MAPK8/MAPK9/MAPK10.
  MAP2K7 phosphorylates MAPK8/MAPK9/MAPK10.
  MAP3K9 phosphorylates MAP2K7.
  PPM1B inhibits MAP3K9 and MAP3K7 by dephosphorylation.
  STRN4/STRN/STRN3 binds MAPK8/MAPK9/MAPK10, MAP2K7 and JUN.
  CYLD activates TRAF6.
  TAB2 binds TRAF6 and MAP3K7.
  MAP3K4 phosphorylates MAP2K3.
  MAP2K3 phosphorylates MAPK14 group (MAPK14, MAPK13, MAPK12, MAPK11).
  MAPK14 group phosphorylates ATF2 and MEF2A.
  MAPK14 group indirectly induces expression of TBX2.
  ATF2 induces expression of DUOX2/DUOX1.
  MEF2A induces expression of SOD2.
  MAP3K5 phosphorylates MAP2K3.
  MAP3K7 phosphorylates MAP2K3.
  MAP3K9 phosphorylates MAP2K3.
  BMP4 activates BMPR1B.
  BMPR1B acts indirectly on MAPK14 group.

Genes:
  ETS1 (101678511): protein C-ets-1 [K02678]
  SOS2 (101675757): son of sevenless homolog 2 isoform X1 [K03099]
  SOS1 (101681860): son of sevenless homolog 1 isoform X1 [K03099]
  TRAF6 (101691506): TNF receptor-associated factor 6 [K03175; EC 2.3.2.27]
  ETV7 (101686155): transcription factor ETV7 isoform X2 [K03211]
  ETV6 (101693942): transcription factor ETV6 [K03211]
  RASA1 (101692458): ras GTPase-activating protein 1 [K04352]
  EGFR (101685824): epidermal growth factor receptor [K04361; EC 2.7.10.1]
  GRB2 (101685370): growth factor receptor-bound protein 2 [K04364]
  BRAF (101671970): serine/threonine-protein kinase B-raf isoform X1 [K04365; EC 2.7.11.1]
  MAP2K1 (101680975): dual specificity mitogen-activated protein kinase kinase 1 isoform X1 [K04368; EC 2.7.12.2]
  MAPK1 (101671073): mitogen-activated protein kinase 1 [K04371; EC 2.7.11.24]
  MAPK3 (101679748): mitogen-activated protein kinase 3 [K04371; EC 2.7.11.24]
  PPP2CB (101671650): serine/threonine-protein phosphatase 2A catalytic subunit beta isoform [K04382; EC 3.1.3.16]
  RAC1 (101693834): ras-related C3 botulinum toxin substrate 1 isoform X1 [K04392]
  TAB2 (101690549): TGF-beta-activated kinase 1 and MAP3K7-binding protein 2 isoform X2 [K04404]
  MAP3K9 (101686850): mitogen-activated protein kinase kinase kinase 9 isoform X1 [K04417; EC 2.7.11.25]
  MAP3K5 (101686402): mitogen-activated protein kinase kinase kinase 5 [K04426; EC 2.7.11.25]
  MAP3K7 (101682439): mitogen-activated protein kinase kinase kinase 7 isoform X1 [K04427; EC 2.7.11.25]
  MAP3K4 (101689879): mitogen-activated protein kinase kinase kinase 4 [K04428; EC 2.7.11.25]
  MAP2K4 (101692465): dual specificity mitogen-activated protein kinase kinase 4 [K04430; EC 2.7.12.2]
  MAP2K7 (101690814): dual specificity mitogen-activated protein kinase kinase 7 [K04431; EC 2.7.12.2]
  MAP2K3 (101679855): dual specificity mitogen-activated protein kinase kinase 3 [K04432; EC 2.7.12.2]
  MAPK8 (101672072): mitogen-activated protein kinase 8 isoform X1 [K04440; EC 2.7.11.24]
  MAPK9 (101676423): mitogen-activated protein kinase 9 isoform X1 [K04440; EC 2.7.11.24]
  MAPK10 (101681349): mitogen-activated protein kinase 10 isoform X1 [K04440; EC 2.7.11.24]
  MAPK14 (101684009): mitogen-activated protein kinase 14 isoform X1 [K04441; EC 2.7.11.24]
  MAPK13 (101684873): mitogen-activated protein kinase 13 isoform X1 [K04441; EC 2.7.11.24]
  MAPK12 (101686271): mitogen-activated protein kinase 12 [K04441; EC 2.7.11.24]
  MAPK11 (101692143): mitogen-activated protein kinase 11 isoform X1 [K04441; EC 2.7.11.24]
  JUN (101680348): transcription factor AP-1 [K04448]
  ATF2 (101690544): cyclic AMP-dependent transcription factor ATF-2 isoform X1 [K04450]
  PPM1B (101673170): protein phosphatase 1B isoform X1 [K04461; EC 3.1.3.16]
  TLE7 (101675233): transducin-like enhancer protein 2 [K04497]
  TLE3 (101676616): transducin-like enhancer protein 3 isoform X7 [K04497]
  TLE4 (101678039): transducin-like enhancer protein 4 isoform X1 [K04497]
  TLE6 (101684878): transducin-like enhancer protein 6 isoform X2 [K04497]
  TLE1 (101690939): transducin-like enhancer protein 1 isoform X1 [K04497]
  SIAH1 (101679323): E3 ubiquitin-protein ligase SIAH1 isoform X1 [K04506; EC 2.3.2.27]
  101685217: E3 ubiquitin-protein ligase SIAH1-like [K04506; EC 2.3.2.27]
  TBL1X (101681877): F-box-like/WD repeat-containing protein TBL1X [K04508]
  TBL1XR1 (101682022): F-box-like/WD repeat-containing protein TBL1XR1 isoform X1 [K04508]
  SOD2 (101678830): superoxide dismutase [Mn], mitochondrial isoform X1 [K04564; EC 1.15.1.1]
  BMP4 (101670047): bone morphogenetic protein 4 [K04662]
  ROS1 (101680511): proto-oncogene tyrosine-protein kinase ROS isoform X1 [K05088; EC 2.7.10.1]
  SRC (106003305): proto-oncogene tyrosine-protein kinase Src isoform X1 [K05704; EC 2.7.10.2]
  PFN1 (101671559): profilin-1 [K05759]
  PFN2 (101677962): profilin-2 isoform X1 [K05759]
  PFN3 (101687256): profilin-3 [K05759]
  PFN4 (101690515): profilin-4 [K05759]
  SHC1 (101680880): SHC-transforming protein 1 isoform X1 [K06279]
  UBE2D1 (101671750): ubiquitin-conjugating enzyme E2 D1 isoform X2 [K06689; EC 2.3.2.23]
  UBE2D3 (101676473): ubiquitin-conjugating enzyme E2 D3 isoform X2 [K06689; EC 2.3.2.23]
  UBE2D2 (101690999): ubiquitin-conjugating enzyme E2 D2 [K06689; EC 2.3.2.23]
  PTPN11 (101678858): tyrosine-protein phosphatase non-receptor type 11 isoform X1 [K07293; EC 3.1.3.48]
  101688002: tyrosine-protein phosphatase non-receptor type 11 isoform X1 [K07293; EC 3.1.3.48]
  TEC (101671579): tyrosine-protein kinase Tec isoform X1 [K07364; EC 2.7.10.2]
  KRAS (101681333): GTPase KRas isoform X3 [K07827]
  NR2E1 (101682477): nuclear receptor subfamily 2 group E member 1 [K08545]
  CYLD (101688614): ubiquitin carboxyl-terminal hydrolase CYLD isoform X2 [K08601; EC 3.4.19.12]
  TNIK (101671844): TRAF2 and NCK-interacting protein kinase isoform X1 [K08840; EC 2.7.11.1]
  FRK (101682099): tyrosine-protein kinase FRK isoform X1 [K08892; EC 2.7.10.2]
  MEF2A (101685909): MADS-box transcription enhancer factor 2A [K09260]
  TBX2 (101693905): T-box protein 2 [K10176]
  RASA3 (101689092): Ras GTPase-activating protein 3 [K12380]
  DUOX2 (101675593): dual oxidase 2 [K13411; EC 1.6.3.1, 1.11.1.-]
  DUOX1 (101677288): dual oxidase 1 isoform X1 [K13411; EC 1.6.3.1, 1.11.1.-]
  BMPR1B (101680784): bone morphogenetic protein receptor type-1B isoform X1 [K13578; EC 2.7.11.30]
  XPO1 (101693147): exportin-1 [K14290]
  YWHAB (101670406): 14-3-3 protein beta/alpha [K16197]
  YWHAQ (101679932): 14-3-3 protein theta [K16197]
  YWHAZ (101687663): 14-3-3 protein zeta/delta [K16197]
  SPRY2 (101674321): protein sprouty homolog 2 [K17383]
  CNKSR2 (101677449): connector enhancer of kinase suppressor of Ras 2 [K17536]
  STRN4 (101672770): striatin 1/3/4 [K17608]
  STRN (101685650): striatin 1/3/4 [K17608]
  STRN3 (101686560): striatin 1/3/4 [K17608]
  KSR2 (101692708): kinase suppressor of Ras 2 isoform X1 [K18529; EC 2.7.11.1]
  RREB1 (101673382): ras-responsive element-binding protein 1 [K20210]
  PROX1 (101692251): prospero homeobox 1 [K20211]
  DUSP10 (101674490): dual specificity protein phosphatase 10 [K20216; EC 3.1.3.16, 3.1.3.48]
  IPO7 (101673564): importin-7 [K20223]
  CIC (101683026): capicua transcriptional repressor [K20225]
  DOK2 (101683408): docking protein 2 [K20234]
  SAMD10 (101678391): sterile alpha motif domain-containing protein 10/12 [K28209]
  SAMD12 (101691827): sterile alpha motif domain-containing protein 10/12 [K28209]

The pathway described above: MAPK signaling pathway - fly - Mustela putorius furo (domestic ferret)
KEGG pathway mpuf04013
Class: Environmental Information Processing > Signal transduction

The mitogen-activated protein kinase (MAPK) signaling cascades that are highly conserved from yeast to mammals use protein phosphorylation to convey signals intracellularly, and play a crucial role in mitosis, apoptosis, motility and metabolism. In fruit fly, three major classes of MAPK pathways have been distinguished with little or no redundancy, including extracellular signal-regulated kinase (ERK) / Rolled, c-Jun N-terminal kinase (JNK) / Bsk, and p38 kinase. Signals from growth factors or mitogens are dominantly transduced by the ERK pathway, whereas the JNK and p38 pathways are activated mostly by environmental stresses. The MAPK signaling cascades are typically linked to regulation of gene expression, because transcription factors are often the targets of regulatory phosphorylation events.
